# Photosynthesis > photorespiration

Organism: Carpinus fangiana
Source: MapMan bin assignment (PLAZA 5.0)

Photosynthesis > photorespiration > phosphoglycolate phosphatase (2):
Cfa000021, Cfa006217

Photosynthesis > photorespiration > glycolate oxidase (2):
- Cfa000929
- Cfa019449

Photosynthesis > photorespiration > aminotransferase activities (2):
- Cfa009835
- Cfa022418

Photosynthesis > photorespiration > glycine decarboxylase complex (8):
Cfa000202, Cfa012407, Cfa015697, Cfa017953, Cfa024009, Cfa024911, Cfa026270, Cfa026602

Photosynthesis > photorespiration > serine hydroxymethyltransferase (SHM) (7):
Cfa006836, Cfa017937, Cfa014962, Cfa025063, Cfa013827, Cfa015949, Cfa021315

Photosynthesis > photorespiration > hydroxypyruvate reductase activities (8):
- Cfa001821
- Cfa001826
- Cfa002091
- Cfa012066
- Cfa005249
- Cfa002090
- Cfa001827
- Cfa026488

Photosynthesis > photorespiration > glycerate kinase (1):
- Cfa002046

Photosynthesis > photorespiration > glycerate:glycolate transporter (1):
Cfa012552

Identifier: 1.3
Parent bin: Photosynthesis
Child terms with annotated genes: Photosynthesis > photorespiration > phosphoglycolate phosphatase (2); Photosynthesis > photorespiration > glycolate oxidase (2); Photosynthesis > photorespiration > aminotransferase activities (2); Photosynthesis > photorespiration > glycine decarboxylase complex (8); Photosynthesis > photorespiration > serine hydroxymethyltransferase (SHM) (7); Photosynthesis > photorespiration > hydroxypyruvate reductase activities (8); Photosynthesis > photorespiration > glycerate kinase (1); Photosynthesis > photorespiration > glycerate:glycolate transporter (1)
